MapMan bin: Polyamine metabolism > polyamine degradation > FAD-dependent polyamine oxidase activities
Species: Eragrostis curvula
Database: MapMan bin assignment (PLAZA 5.0)
Identifier: 8.5.2
Parent bin: Polyamine metabolism > polyamine degradation
Child terms with annotated genes: Polyamine metabolism > polyamine degradation > FAD-dependent polyamine oxidase activities > cytosolic polyamine oxidase (PAO1) (6); Polyamine metabolism > polyamine degradation > FAD-dependent polyamine oxidase activities > peroxisomal polyamine oxidase (PAO2/3/4) (4)

Polyamine metabolism > polyamine degradation > FAD-dependent polyamine oxidase activities > cytosolic polyamine oxidase (PAO1) (6):
EJB05_07715, EJB05_37246, EJB05_37253, EJB05_07716, EJB05_22460, EJB05_49988

Polyamine metabolism > polyamine degradation > FAD-dependent polyamine oxidase activities > peroxisomal polyamine oxidase (PAO2/3/4) (4):
EJB05_38263, EJB05_38344, EJB05_40094, EJB05_40096
